MapMan bin: Protein modification > glycosylation > N-linked glycosylation > paucimannosidic N-glycan formation > beta-N-acetylhexosaminidase (HEXO)
Species: Manihot esculenta
Database: MapMan bin assignment (MapMan store resource 540)
Identifier: 18.1.1.7.1
Parent bin: Protein modification > glycosylation > N-linked glycosylation > paucimannosidic N-glycan formation

Genes assigned to this bin (4):
LOC110628351 LOC110623660 LOC110624535 LOC110624779
